One subsystem of Path2Models BMID000000141731, a genome-scale metabolic model of Plasmodium berghei (strain Anka): 16 reactions and 21 genes.
The model assigns no subsystems; reactions are grouped by the KEGG pathway of their KEGG reaction, so a group may be only a fragment of its pathway. Arrows are two-way because the pipeline did not curate directions.

reaction | equation | compartment | EC | gene rule | PMID
succinyl-CoA:glycine C-succinyltransferase (decarboxylating) | H(+) + glycine + succinyl-CoA(5-) <-> CoA + CO(2) + 5-aminolevulinate | intracellular | 2.3.1.37 | PB000228_01_0 | -
5-aminolevulinate hydro-lyase (adding 5-aminolevulinate and cyclizing; porphobilinogen-forming) | H(+) + 2 H2O + porphobilinogen(1-) <-> 2 5-aminolevulinate | intracellular | 4.2.1.24 | PB000542_01_0 or MetaCyc_PB000542_01_0_MONOMER | -
(S)-4-Amino-5-oxopentanoate 4,5-aminomutase | 5-aminolevulinate <-> (S)-4-amino-5-oxopentanoic acid zwitterion | intracellular | 5.4.3.8 | MetaCyc_PB000618_00_0_MONOMER | -
L-glutamate-semialdehyde: NADP+ oxidoreductase(L-glutamyl-tRNA(Glu)-forming) | H(+) + NADPH + L-glutamyl-tRNA(Glu) <-> (S)-4-amino-5-oxopentanoic acid zwitterion + NADP(+) + tRNA(Glu) | intracellular | 1.2.1.70 | - | -
L-glutamate:tRNA(Glu) ligase (AMP-forming) | ATP + L-glutamate + tRNA(Glu) <-> diphosphate(3-) + AMP + L-glutamyl-tRNA(Glu) | intracellular | 6.1.1.17, 6.1.1.24 | PB000231_01_0 or PB000425_03_0 or MetaCyc_PB000231_01_0_MONOMER or MetaCyc_PB000425_03_0_MONOMER | -
protoheme IX farnesyltransferase | H2O + heme b + Farnesyl diphosphate <-> diphosphate(3-) + ferroheme o | intracellular | 2.5.1.- | PB000510_03_0 | -
R07412 | ferroheme o <-> heme a | intracellular | - | PB000591_02_0 | -
Coproporphyrinogen:oxygen oxidoreductase(decarboxylating) | 2 H(+) + dioxygen + coproporphyrinogen III(4-) <-> 2 CO(2) + 2 H2O + protoporphyrinogen(2-) | intracellular | 1.3.3.3 | PB000335_03_0 or MetaCyc_PB000335_03_0_MONOMER | -
Uroporphyrinogen-III carboxy-lyase | 4 H(+) + uroporphyrinogen III(8-) <-> 4 CO(2) + coproporphyrinogen III(4-) | intracellular | 4.1.1.37 | PB001166_01_0 or MetaCyc_PB001166_01_0_MONOMER | -
Uroporphyrinogen I carboxy-lyase | 4 H(+) + uroporphyrinogen I <-> 4 CO(2) + coproporphyrinogen I | intracellular | 4.1.1.37 | PB001166_01_0 | -
coproporphyrinogen-III:S-adenosyl-L-methionine oxidoreductase(decarboxylating) | 2 CO(2) + 2 5'-deoxyadenosine + protoporphyrinogen(2-) + 2 L-methionine zwitterion <-> 2 S-adenosyl-L-methionine + coproporphyrinogen III(4-) | intracellular | 1.3.99.22 | PB000335_03_0 | -
protoporphyrinogen-IX:oxygen oxidoreductase | 3 hydrogen peroxide + Protoporphyrin <-> protoporphyrinogen(2-) + 3 dioxygen | intracellular | 1.3.3.4 | PB000126_02_0 or MetaCyc_PB000126_02_0_MONOMER | -
protoporphyrinogen IX:menaquinone oxidoreductase | Protoporphyrin + 3 Menaquinol <-> protoporphyrinogen(2-) + 3 Menaquinone | intracellular | 1.3.5.3 | PB000126_02_0 | -
Cytochrome c apocytochrome-c-lyase | holocytochrome c <-> heme b + Apocytochrome c | intracellular | 4.4.1.17 | PB000305_02_0 or PB000820_01_0 | -
protoheme ferro-lyase (protoporphyrin-forming) | 2 H(+) + heme b <-> Fe(2+) + Protoporphyrin | intracellular | 4.99.1.1 | PB001051_03_0 or MetaCyc_PB001051_03_0_MONOMER | -
porphobilinogen:(4-[2-carboxyethyl]-3-[carboxymethyl]pyrrol-2-yl)methyltransferase (hydrolysing) | H2O + 4 porphobilinogen(1-) <-> 4 NH4(+) + preuroporphyrinogen(8-) | intracellular | 2.5.1.61, 4.2.1.24, 4.3.1.8 | PB000579_00_0 | -

Subsystem: Porphyrin and chlorophyll metabolism